Organism: Sphingobium indicum BiD32. Proteins placed by automatic annotation (unreviewed entries).

Sub-pathway: glutaryl-CoA from L-lysine
Step 6 of 6: dihydrolipoyllysine-residue succinyltransferase (EC 2.3.1.61). Genes: EBBID32_18860 (N1MK00)
  N(6)-[(R)-dihydrolipoyl]-L-lysyl-[protein] + succinyl-CoA = N(6)-[(R)-S(8)-succinyldihydrolipoyl]-L-lysyl-[protein] + CoA [RHEA:15213]

Pathway: L-lysine degradation via saccharopine pathway (amino-acid degradation) in Sphingobium indicum BiD32.
